Organism: Venturia nashicola. Proteins placed by automatic annotation (unreviewed entries).

Member: deoxyhypusine monooxygenase (EC 1.14.99.29). Genes: LIA1 (E6O75_ATG03692, A0A4Z1PED6)
  [eIF5A protein]-deoxyhypusine + AH2 + O2 = [eIF5A protein]-hypusine + A + H2O [RHEA:14101]

Pathway: eIF5A hypusination (protein modification) in Venturia nashicola.
